alpha-Linolenic acid metabolism - Kordia antarctica
KEGG pathway kan00592
Organism: Kordia antarctica (Prokaryotes > Bacteria > Bacteroidota > Kordia)
Derived from the reference map by orthology, which does not show that the pathway is active here.
Class: Metabolism > Lipid metabolism

## Reactions
  3-Oxo-OPC8-CoA => OPC6-CoA. OPC6-CoA + Acetyl-CoA <=> CoA + 3-Oxo-OPC8-CoA (R07891, EC 2.3.1.16). Catalysed by acetyl-CoA acyltransferase: fadA (IMCC3317_00410).
  3-Oxo-OPC6-CoA => OPC4-CoA. OPC4-CoA + Acetyl-CoA <=> CoA + 3-Oxo-OPC6-CoA (R07895, EC 2.3.1.16). Catalysed by acetyl-CoA acyltransferase: fadA.
  3-Oxo-OPC4-CoA => (+)-7-Isojasmonic acid CoA. (+)-7-Isojasmonic acid CoA + Acetyl-CoA <=> CoA + 3-Oxo-OPC4-CoA (R07899, EC 2.3.1.16). Catalysed by acetyl-CoA acyltransferase: fadA.
